Pathway: Chlorocyclohexane and chlorobenzene degradation - Pseudomonas canadensis
KEGG pathway pcaa00361
Organism: Pseudomonas canadensis (Prokaryotes > Bacteria > other Gammaproteobacteria > Pseudomonas)
Projected from a reference pathway through KEGG orthologs, so not all of it need apply to this organism.
Class: Metabolism > Xenobiotics biodegradation and metabolism

## Reactions
  2,5-Dichloro-carboxymethylenebut-2-en-4-olide => 2,5-Dichloro-4-oxohex-2-enedioate. 2,5-Dichloro-carboxymethylenebut-2-en-4-olide + H2O <=> 2,5-Dichloro-4-oxohex-2-enedioate (R06835, EC 3.1.1.45). Catalysed by carboxymethylenebutenolidase: yghX (V6L78_17530), V6L78_29450.
  Chloroacetic acid => Glycolate. Chloroacetic acid + H2O <=> Glycolate + Hydrochloric acid (R05287, EC 3.8.1.2, 3.8.1.3). Catalysed by 2-haloacid dehalogenase: V6L78_18970; haloacetate dehalogenase: V6L78_23865.
  cis-2-Chloro-4-carboxymethylenebut-2-en-1,4-olide => 2-Chloromaleylacetate. cis-2-Chloro-4-carboxymethylenebut-2-en-1,4-olide + H2O <=> 2-Chloromaleylacetate (R05511, EC 3.1.1.45). Catalysed by carboxymethylenebutenolidase: yghX, V6L78_29450.
  trans-4-Carboxymethylenebut-2-en-4-olide => 2-Maleylacetate. trans-4-Carboxymethylenebut-2-en-4-olide + H2O <=> 2-Maleylacetate (R06838, EC 3.1.1.45). Catalysed by carboxymethylenebutenolidase: yghX, V6L78_29450.
  4-Chlorocatechol => 3-Chloro-cis,cis-muconate. 4-Chlorocatechol + Oxygen <=> 3-Chloro-cis,cis-muconate (R04258, EC 1.13.11.1). Catalysed by catechol 1,2-dioxygenase: catA (V6L78_08565).
  cis-4-Carboxymethylenebut-2-en-4-olide => 2-Maleylacetate. cis-4-Carboxymethylenebut-2-en-4-olide + H2O <=> 2-Maleylacetate (R03893, EC 3.1.1.45). Catalysed by carboxymethylenebutenolidase: yghX, V6L78_29450.
  3-Chloro-cis,cis-muconate => Protoanemonin. 3-Chloro-cis,cis-muconate <=> Protoanemonin + Hydrochloric acid + CO2 (R05390, EC 5.5.1.1). Catalysed by muconate cycloisomerase: V6L78_08555.
  Protoanemonin => cis-Acetylacrylate. Protoanemonin + H2O <=> cis-Acetylacrylate (R05510, EC 3.1.1.45). Catalysed by carboxymethylenebutenolidase: yghX, V6L78_29450.
  Tetrachlorocatechol => Tetrachloro-cis,cis-muconate. Tetrachlorocatechol + Oxygen <=> Tetrachloro-cis,cis-muconate (R09134, EC 1.13.11.1). Catalysed by catechol 1,2-dioxygenase: catA.
  2,3,5-Trichlorodienelactone => 2,3,5-Trichloromaleylacetate. 2,3,5-Trichlorodienelactone + H2O <=> 2,3,5-Trichloromaleylacetate (R09136, EC 3.1.1.45). Catalysed by carboxymethylenebutenolidase: yghX, V6L78_29450.

## Other genes on the map
  V6L78_25980
